N-acetylneuraminate degradation in Hymenobacter fodinae

Class: Amino-sugar metabolism. Proteins placed by automatic annotation (unreviewed entries).

Sub-pathway: D-fructose 6-phosphate from N-acetylneuraminate
Step 5 of 5: glucosamine-6-phosphate deaminase (EC 3.5.99.6). Genes: nagB (EU556_17010, A0A4Z0P4F6)
  alpha-D-glucosamine 6-phosphate + H2O = beta-D-fructose 6-phosphate + NH4(+) [RHEA:12172]
